# Taurine and hypotaurine metabolism - Gracilinanus agilis (agile gracile opossum)
KEGG pathway gas00430
Organism: Gracilinanus agilis (agile gracile opossum) (Eukaryotes > Animals > Mammals > Didelphimorphia)
Genes are placed on KEGG's reference pathway by orthology. The organism may not use every step.
Class: Metabolism > Metabolism of other amino acids

Reactions:
  L-Cysteine => 3-Sulfino-L-alanine. L-Cysteine + Oxygen <=> 3-Sulfino-L-alanine (R00893, EC 1.13.11.20). Catalysed by cysteine dioxygenase: CDO1 (123235655).
  L-Cysteate => Taurine. L-Cysteate <=> Taurine + CO2 (R01682, EC 4.1.1.15, 4.1.1.29). Catalysed by glutamate decarboxylase: GAD2 (123249218), GAD1 (123239259), 123252966; sulfinoalanine decarboxylase / aspartate 1-decarboxylase: CSAD (123249058), GADL1 (123249296).
  Taurine => 5-L-Glutamyl-taurine. (5-L-Glutamyl)-peptide + Taurine <=> Peptide + 5-L-Glutamyl-taurine (R01687, EC 2.3.2.2). Catalysed by gamma-glutamyltranspeptidase / glutathione hydrolase: GGT7 (123235461), GGT6 (123231074); gamma-glutamyltranspeptidase / glutathione hydrolase / leukotriene-C4 hydrolase: 123246281.
  Taurine => Taurocholate. Choloyl-CoA + Taurine <=> CoA + Taurocholate (R03720, EC 2.3.1.65). Catalysed by bile acid-CoA:amino acid N-acyltransferase: 123254112, BAAT (123230833), 123230834.
  3-Sulfino-L-alanine => Hypotaurine. 3-Sulfino-L-alanine <=> Hypotaurine + CO2 (R02466, EC 4.1.1.15, 4.1.1.29). Catalysed by glutamate decarboxylase: GAD2, GAD1, 123252966; sulfinoalanine decarboxylase / aspartate 1-decarboxylase: CSAD, GADL1.
  Hypotaurine => Taurine. Hypotaurine + NADPH + H+ + Oxygen <=> Taurine + NADP+ + H2O (R12959, EC 1.8.1.-). Catalysed by dimethylaniline monooxygenase (N-oxide forming) / hypotaurine monooxygenase: 123247594, 123247761, 123248005, 123244079, FMO5 (123244209), FMO1 (123244544), 123244953, 123245252, 123245521, 123245894, 123245895.
  Cysteamine => Hypotaurine. Cysteamine + Oxygen <=> Hypotaurine (R02467, EC 1.13.11.19). Catalysed by cysteamine dioxygenase: 123255166, ADO (123234420).

Compounds on the reference map, across all species:
Pyruvate; Acetyl-CoA; L-Glutamate; 2-Oxoglutarate; Acetate; L-Alanine; Acetaldehyde; Sulfite; L-Cysteine; Acetyl phosphate; Taurine; L-Cysteate; Hypotaurine; Sulfoacetaldehyde; 3-Sulfino-L-alanine; Cysteamine; Taurocyamine; N-Phosphotaurocyamine; Taurocholate; 2-Hydroxyethanesulfonate; 5-L-Glutamyl-taurine; Aminoacetaldehyde; Sulfoacetate; Sulfoacetyl-CoA

Related pathways:
  Cysteine and methionine metabolism; Glutathione metabolism; Pyruvate metabolism; Sulfur metabolism
